C5-Branched dibasic acid metabolism - Granulicella tundricola
KEGG pathway acm00660
Organism: Granulicella tundricola (Prokaryotes > Bacteria > Acidobacteriota > Granulicella)
The steps and any description are KEGG's general ones. This genome's genes are matched to them by orthology.
Class: Metabolism > Carbohydrate metabolism

Isoleucine biosynthesis, pyruvate => 2-oxobutanoate (module M00535, partly present):
1. Pyruvate => (R)-2-Methylmalate. Reaction R07399. No gene is listed for this step.
2. (R)-2-Methylmalate <=> 2-Methylmaleate. (R)-2-Methylmalate <=> 2-Methylmaleate + H2O (R03896, EC 4.2.1.35). Catalysed by 3-isopropylmalate/(R)-2-methylmalate dehydratase large subunit: AciX9_2759; 3-isopropylmalate/(R)-2-methylmalate dehydratase small subunit: AciX9_2760.
3. 2-Methylmaleate <=> D-erythro-3-Methylmalate. 2-Methylmaleate + H2O <=> D-erythro-3-Methylmalate (R03898, EC 4.2.1.35). Catalysed by 3-isopropylmalate/(R)-2-methylmalate dehydratase large subunit: AciX9_2759; 3-isopropylmalate/(R)-2-methylmalate dehydratase small subunit: AciX9_2760.
4. D-erythro-3-Methylmalate <=> 2-Oxobutanoate. 2-Oxobutanoate + CO2 + NADH + H+ <=> D-erythro-3-Methylmalate + NAD+ (R00994, EC 1.1.1.85). Catalysed by 3-isopropylmalate dehydrogenase: AciX9_2756.

Further reactions:
  Pyruvate => (S)-2-Acetolactate. (S)-2-Acetolactate + CO2 <=> 2 Pyruvate (R00226, EC 2.2.1.6). Catalysed by acetolactate synthase I/II/III large subunit: AciX9_2763, AciX9_0191; acetolactate synthase I/III small subunit: AciX9_2766.
  Itaconate <=> Itaconyl-CoA. ATP + Itaconate + CoA <=> ADP + Orthophosphate + Itaconyl-CoA (R02404, EC 6.2.1.5). Catalysed by succinyl-CoA synthetase alpha subunit: AciX9_3227; succinyl-CoA synthetase beta subunit: AciX9_3229.
